One subsystem of phaeogem Laminaria digitata MALE, a genome-scale metabolic model of Laminaria digitata: 6 reactions and 92 genes.

reaction | equation | compartment | EC | gene rule | PMID
2-oxoglutarate dehydrogenase complex | 2-oxoglutarate + CoA + NAD+ -> succinyl-CoA + CO2 + NADH | cytosol | - | (L_digitata_M_contig86139_1_1 and L_digitata_M_contig24107_2_1 and L_digitata_M_contig88071_1_1) or (L_digitata_M_contig20_1_2) | -
Succinate:CoA ligase (ADP-forming) | succinate + CoA + ATP <-> succinyl-CoA + ADP + phosphate | cytosol | - | (L_digitata_M_contig640_2_1 and L_digitata_M_contig114858_1_1 and L_digitata_M_contig53769_3_1) or (L_digitata_M_contig114982_1_1 and L_digitata_M_contig13515_2_1) or (L_digitata_M_contig13515_2_1) or (L_digitata_M_contig53769_3_1 and L_digitata_M_contig114858_1_1) or (L_digitata_M_contig114982_1_1) or (L_digitata_M_contig125977_1_1 and L_digitata_M_contig106572_1_1) or (L_digitata_M_contig640_2_1) or (L_digitata_M_contig114858_1_1) | -
L-Aspartate:2-oxoglutarate aminotransferase | L-aspartate + 2-oxoglutarate <-> oxaloacetate + L-glutamate | cytosol | - | (L_digitata_M_contig5866_1_1) or (L_digitata_M_contig26813_1_1 and L_digitata_M_contig85099_1_1 and L_digitata_M_contig51544_2_1) or (L_digitata_M_contig58203_2_1) or (L_digitata_M_contig39728_1_1 and L_digitata_M_contig87295_1_1) or (L_digitata_M_contig54879_1_1) or (L_digitata_M_contig102142_1_1 and L_digitata_M_contig26813_1_1 and L_digitata_M_contig85099_1_1 and L_digitata_M_contig51544_2_1) or (L_digitata_M_contig54879_1_1 and L_digitata_M_contig39728_1_1 and L_digitata_M_contig87295_1_1) or (L_digitata_M_contig18297_1_2) or (L_digitata_M_contig105859_1_1) or (L_digitata_M_contig59946_1_1) or (L_digitata_M_contig75078_1_1 and L_digitata_M_contig98306_1_1 and L_digitata_M_contig111982_2_1 and L_digitata_M_contig41324_1_1) or (L_digitata_M_contig148605_1_1 and L_digitata_M_contig102789_1_1) or (L_digitata_M_contig107343_1_1) or (L_digitata_M_contig85689_1_1) or (L_digitata_M_contig126890_1_1) | -
(S)-malate:NAD+ oxidoreductase | (S)-malate + NAD+ <-> oxaloacetate + NADH + H+ | cytosol | - | (L_digitata_M_contig9072_1_2) or (L_digitata_M_contig923_1_1) or (L_digitata_M_contig644_1_1) or (L_digitata_M_contig39083_1_2) or (L_digitata_M_contig923_1_1 and L_digitata_M_contig9072_1_2) or (L_digitata_M_contig154811_1_1) or (L_digitata_M_contig62323_1_1) or (L_digitata_M_contig53769_2_1 and L_digitata_M_contig124582_1_1) or (L_digitata_M_contig14977_1_5) or (L_digitata_M_contig138865_1_1 and L_digitata_M_contig74371_1_1) | -
(S)-Malate hydro-lyase | (S)-malate <-> fumarate + H2O | cytosol | - | (L_digitata_M_contig30073_2_1 and L_digitata_M_contig32213_2_1 and L_digitata_M_contig32213_1_1 and L_digitata_M_contig30073_1_1 and L_digitata_M_contig23306_1_1) or (L_digitata_M_contig42544_4_1 and L_digitata_M_contig126092_1_1 and L_digitata_M_contig126408_1_1 and L_digitata_M_contig123874_1_1 and L_digitata_M_contig5144_4_2 and L_digitata_M_contig128988_1_1 and L_digitata_M_contig155232_1_1 and L_digitata_M_contig126505_1_1 and L_digitata_M_contig51334_1_1) or (L_digitata_M_contig28354_1_1 and L_digitata_M_contig65962_1_1) or (L_digitata_M_contig51334_1_1) or (L_digitata_M_contig42544_4_1 and L_digitata_M_contig126505_1_1 and L_digitata_M_contig126092_1_1) or (L_digitata_M_contig5144_4_2 and L_digitata_M_contig128988_1_1) or (L_digitata_M_contig65962_1_1) or (L_digitata_M_contig123874_1_1 and L_digitata_M_contig155232_1_1) or (L_digitata_M_contig23306_1_1) or (L_digitata_M_contig32213_1_1) or (L_digitata_M_contig40282_1_1 and L_digitata_M_contig4504_4_1) or (L_digitata_M_contig32213_2_1 and L_digitata_M_contig30073_1_1) or (L_digitata_M_contig42544_4_1 and L_digitata_M_contig126505_1_1 and L_digitata_M_contig126092_1_1 and L_digitata_M_contig51334_1_1) or (L_digitata_M_contig32213_2_1 and L_digitata_M_contig30073_1_1 and L_digitata_M_contig32213_1_1) or (L_digitata_M_contig126408_1_1 and L_digitata_M_contig123874_1_1 and L_digitata_M_contig5144_4_2 and L_digitata_M_contig128988_1_1 and L_digitata_M_contig155232_1_1) or (L_digitata_M_contig28354_1_1) or (L_digitata_M_contig23306_1_1 and L_digitata_M_contig30073_2_1) or (L_digitata_M_contig40282_1_1) or (L_digitata_M_contig5144_4_2 and L_digitata_M_contig126408_1_1 and L_digitata_M_contig128988_1_1) or (L_digitata_M_contig79842_1_1 and L_digitata_M_contig30073_2_1 and L_digitata_M_contig32213_2_1 and L_digitata_M_contig32213_1_1 and L_digitata_M_contig30073_1_1 and L_digitata_M_contig23306_1_1) or (L_digitata_M_contig126408_1_1) or (L_digitata_M_contig4504_4_1) or (L_digitata_M_contig30073_2_1) or (L_digitata_M_contig32213_2_1) or (L_digitata_M_contig30073_1_1) | -
RXN-14971 | an electron-transfer quinone + succinate <-> an electron-transfer quinol + fumarate | cytosol | - | (L_digitata_M_contig19844_1_1) or (L_digitata_M_contig55097_2_1 and L_digitata_M_contig51649_2_1) or (L_digitata_M_contig38492_1_1) or (L_digitata_M_contig48607_1_2 and L_digitata_M_contig41460_4_1 and L_digitata_M_contig41460_1_1 and L_digitata_M_contig119090_1_1) or (L_digitata_M_contig71137_1_1) or (L_digitata_M_contig53596_2_1 and L_digitata_M_contig119090_1_1 and L_digitata_M_contig41460_1_1 and L_digitata_M_contig135518_1_1 and L_digitata_M_contig109700_1_1 and L_digitata_M_contig21900_1_1 and L_digitata_M_contig75094_1_1 and L_digitata_M_contig41460_4_1 and L_digitata_M_contig39474_1_1 and L_digitata_M_contig55097_1_1 and L_digitata_M_contig126334_1_1 and L_digitata_M_contig48607_1_2 and L_digitata_M_contig70260_1_1) or (L_digitata_M_contig119090_1_1 and L_digitata_M_contig41460_4_1) or (L_digitata_M_contig48607_1_2) or (L_digitata_M_contig70260_1_1) or (L_digitata_M_contig21900_1_1) or (L_digitata_M_contig143403_1_1 and L_digitata_M_contig95714_1_1 and L_digitata_M_contig150304_1_1) or (L_digitata_M_contig41460_1_1) or (L_digitata_M_contig143403_1_1) or (L_digitata_M_contig126334_1_1 and L_digitata_M_contig135518_1_1 and L_digitata_M_contig39474_1_1 and L_digitata_M_contig75094_1_1) or (L_digitata_M_contig150304_1_1) or (L_digitata_M_contig18721_4_1) or (L_digitata_M_contig48607_1_2 and L_digitata_M_contig41460_4_1 and L_digitata_M_contig119090_1_1) or (L_digitata_M_contig19844_1_1 and L_digitata_M_contig55097_2_1 and L_digitata_M_contig51649_2_1) or (L_digitata_M_contig143403_1_1 and L_digitata_M_contig95714_1_1 and L_digitata_M_contig150304_1_1 and L_digitata_M_contig38492_1_1) or (L_digitata_M_contig55097_1_1) or (L_digitata_M_contig109984_1_1 and L_digitata_M_contig142406_1_1) or (L_digitata_M_contig126334_1_1) or (L_digitata_M_contig92667_1_1) or (L_digitata_M_contig133948_1_1) or (L_digitata_M_contig134261_1_1) or (L_digitata_M_contig124456_1_1) or (L_digitata_M_contig103508_1_1) or (L_digitata_M_contig153080_1_1) | -

Genes: L_digitata_M_contig86139_1_1, L_digitata_M_contig24107_2_1, L_digitata_M_contig88071_1_1, L_digitata_M_contig20_1_2, L_digitata_M_contig5866_1_1, L_digitata_M_contig26813_1_1, L_digitata_M_contig85099_1_1, L_digitata_M_contig51544_2_1, L_digitata_M_contig58203_2_1, L_digitata_M_contig39728_1_1, L_digitata_M_contig87295_1_1, L_digitata_M_contig54879_1_1, L_digitata_M_contig102142_1_1, L_digitata_M_contig18297_1_2, L_digitata_M_contig105859_1_1, L_digitata_M_contig59946_1_1, L_digitata_M_contig75078_1_1, L_digitata_M_contig98306_1_1, L_digitata_M_contig111982_2_1, L_digitata_M_contig41324_1_1, L_digitata_M_contig148605_1_1, L_digitata_M_contig102789_1_1, L_digitata_M_contig107343_1_1, L_digitata_M_contig85689_1_1, L_digitata_M_contig126890_1_1, L_digitata_M_contig30073_2_1, L_digitata_M_contig32213_2_1, L_digitata_M_contig32213_1_1, L_digitata_M_contig30073_1_1, L_digitata_M_contig23306_1_1, L_digitata_M_contig42544_4_1, L_digitata_M_contig126092_1_1, L_digitata_M_contig126408_1_1, L_digitata_M_contig123874_1_1, L_digitata_M_contig5144_4_2, L_digitata_M_contig128988_1_1, L_digitata_M_contig155232_1_1, L_digitata_M_contig126505_1_1, L_digitata_M_contig51334_1_1, L_digitata_M_contig28354_1_1, L_digitata_M_contig65962_1_1, L_digitata_M_contig40282_1_1, L_digitata_M_contig4504_4_1, L_digitata_M_contig79842_1_1, L_digitata_M_contig9072_1_2, L_digitata_M_contig923_1_1, L_digitata_M_contig644_1_1, L_digitata_M_contig39083_1_2, L_digitata_M_contig154811_1_1, L_digitata_M_contig62323_1_1, L_digitata_M_contig53769_2_1, L_digitata_M_contig124582_1_1, L_digitata_M_contig14977_1_5, L_digitata_M_contig138865_1_1, L_digitata_M_contig74371_1_1, L_digitata_M_contig19844_1_1, L_digitata_M_contig55097_2_1, L_digitata_M_contig51649_2_1, L_digitata_M_contig38492_1_1, L_digitata_M_contig48607_1_2, L_digitata_M_contig41460_4_1, L_digitata_M_contig41460_1_1, L_digitata_M_contig119090_1_1, L_digitata_M_contig71137_1_1, L_digitata_M_contig53596_2_1, L_digitata_M_contig135518_1_1, L_digitata_M_contig109700_1_1, L_digitata_M_contig21900_1_1, L_digitata_M_contig75094_1_1, L_digitata_M_contig39474_1_1, L_digitata_M_contig55097_1_1, L_digitata_M_contig126334_1_1, L_digitata_M_contig70260_1_1, L_digitata_M_contig143403_1_1, L_digitata_M_contig95714_1_1, L_digitata_M_contig150304_1_1, L_digitata_M_contig18721_4_1, L_digitata_M_contig109984_1_1, L_digitata_M_contig142406_1_1, L_digitata_M_contig92667_1_1, L_digitata_M_contig133948_1_1, L_digitata_M_contig134261_1_1, L_digitata_M_contig124456_1_1, L_digitata_M_contig103508_1_1, L_digitata_M_contig153080_1_1, L_digitata_M_contig640_2_1, L_digitata_M_contig114858_1_1, L_digitata_M_contig53769_3_1, L_digitata_M_contig114982_1_1, L_digitata_M_contig13515_2_1, L_digitata_M_contig125977_1_1, L_digitata_M_contig106572_1_1

Subsystem: TCA cycle VIII (Chlamydia)